Pathway: Glutathione metabolism - Lacticaseibacillus chiayiensis
KEGG pathway lchi00480
Organism: Lacticaseibacillus chiayiensis (Prokaryotes > Bacteria > Bacilli > Lacticaseibacillus)
Derived from the reference map by orthology, which does not show that the pathway is active here.
Class: Metabolism > Metabolism of other amino acids

Reactions:
* L-Glutamate => gamma-L-Glutamyl-L-cysteine. ATP + L-Glutamate + L-Cysteine <=> ADP + Orthophosphate + gamma-L-Glutamyl-L-cysteine (R00894, EC 6.3.2.2). Catalysed by glutamate---cysteine ligase / glutathione synthase: KG086_05095.
* gamma-L-Glutamyl-L-cysteine => Glutathione. ATP + gamma-L-Glutamyl-L-cysteine + Glycine <=> ADP + Orthophosphate + Glutathione (R00497, EC 6.3.2.3). Catalysed by glutamate---cysteine ligase / glutathione synthase: KG086_05095.
* NADPH + Glutathione disulfide => NADP+ + Glutathione. 2 Glutathione + NADP+ <=> Glutathione disulfide + NADPH + H+ (R00115, EC 1.8.1.7). Catalysed by glutathione reductase (NADPH): KG086_09585, KG086_11850.
* Glutathione => Glutathione disulfide. Hydrogen peroxide + 2 Glutathione <=> Glutathione disulfide + 2 H2O (R00274, EC 1.11.1.9). Catalysed by glutathione peroxidase: KG086_03690.
* Cys-Gly => Glycine + L-Cysteine. Cys-Gly + H2O <=> L-Cysteine + Glycine (R00899, EC 3.4.11.2). Catalysed by aminopeptidase N: KG086_01940.
* RX + Glutathione => R-S-Glutathione. RX + Glutathione <=> Halide + R-S-Glutathione (R03522, EC 2.5.1.18). Catalysed by glutathione S-transferase: KG086_05200.
* R-S-Cysteinylglycine => S-Substituted L-cysteine + Glycine. R-S-Cysteinylglycine + H2O <=> S-Substituted L-cysteine + Glycine (R04951, EC 3.4.11.2). Catalysed by aminopeptidase N: KG086_01940.
* NADP+ => NADPH. 6-Phospho-D-gluconate + NADP+ <=> D-Ribulose 5-phosphate + CO2 + NADPH + H+ (R01528, EC 1.1.1.44). Catalysed by 6-phosphogluconate dehydrogenase: gndA (KG086_07395).
* NADP+ => NADPH. beta-D-Glucose 6-phosphate + NADP+ <=> D-Glucono-1,5-lactone 6-phosphate + NADPH + H+ (R02736, EC 1.1.1.363, 1.1.1.49). Catalysed by glucose-6-phosphate 1-dehydrogenase: KG086_03115.
* L-Ornithine => Putrescine. L-Ornithine <=> Putrescine + CO2 (R00670, EC 4.1.1.17). Catalysed by ornithine decarboxylase: KG086_07265.
